(S)-3-hydroxy-3-methylglutaryl-CoA degradation in Ophiocordyceps unilateralis

Class: Metabolic intermediate metabolism. Proteins placed by automatic annotation (unreviewed entries).

Sub-pathway: acetoacetate from (S)-3-hydroxy-3-methylglutaryl-CoA
Step 1 of 1: hydroxymethylglutaryl-CoA lyase (EC 4.1.3.4). Genes: XA68_10287 (A0A2A9PJ24)
  (3S)-3-hydroxy-3-methylglutaryl-CoA = acetoacetate + acetyl-CoA [RHEA:24404]
